EMBL GEMs Mycobacterium parmense DSM 44553: Reactions with no subsystem
Organism: Mycobacterium parmense DSM 44553
17 reactions and 14 genes.

reaction | equation | compartment | EC | gene rule | PMID
Alcohol dehydrogenase (ethanol, NADP) | Acetaldehyde + H+ + NADPH -> Ethanol + NADP+ | cytosol | 1.1.1.71 | WP_085271162.1 | -
Alcohol dehydrogenase (propanol) | NAD+ + 1-Propanol <-> H+ + NADH + Propanal | cytosol | 1.1.1.202 | WP_085268650.1 | -
Arsenate reductase (thioredoxin) | Arsenate + Reduced thioredoxin -> Arsenite + H2O + Oxidized thioredoxin | cytosol | 1.20.4.4 | WP_085269378.1 | -
Cysteine lyase (nadph) | L-Cysteine + H+ + NADPH -> L-Alanine + Hydrogen sulfide + NADP+ | cytosol | - | WP_085267123.1 | -
Biomass reaction | 0.000215957 10-Formyltetrahydrofolate + 0.497466 L-Alanine + 0.000215957 S-Adenosyl-L-methionine + 0.286451 L-Arginine + 0.233442 L-Asparagine + 0.233442 L-Aspartate + 52.4155 ATP + 0.00504062 Calcium + 0.00504062 Chloride + 0.000557809 CoA + 9.68419e-05 Co2+ + 0.129292 CTP + 0.000686609 Cu2+ + 0.0886878 L-Cysteine + 0.0253397 DATP + 0.0261638 DCTP + 0.0261638 DGTP + 0.0253397 DTTP + 0.000215957 FAD + 0.00650293 Fe2+ + 0.00756142 Fe3+ + 0.254849 L-Glutamine + 0.254849 L-Glutamate + 0.59329 Glycine + 0.208303 GTP + 47.0666 H2O + 0.0917461 L-Histidine + 0.281354 L-Isoleucine + 0.189029 Potassium + 0.436303 L-Leucine + 0.332324 L-Lysine + 0.148832 L-Methionine + 0.00840103 Magnesium + 0.000215957 5,10-Methylenetetrahydrofolate + 0.000669178 Mn2+ + 9.68419e-05 Menaquinol 8 + 0.00177318 NAD+ + 0.000432883 NADP+ + 0.179414 L-Phenylalanine + 0.214074 L-Proline + 0.000215957 Pyridoxal 5'-phosphate + 0.000215957 Riboflavin + 0.208977 L-Serine + 0.004201 Sulfate + 0.000215957 5,6,7,8-Tetrahydrofolate + 0.000215957 Thiamine diphosphate + 0.245675 L-Threonine + 0.0550478 L-Tryptophan + 0.133541 L-Tyrosine + 0.0968419 Undecaprenyl-diphospho-N-acetylmuramoyl-(N-acetylglucosamine)-L-ala-D-glu-meso-2,6-diaminopimeloyl-D-ala-D-ala + 0.139553 UTP + 0.409798 L-Valine + 0.000330231 Zinc -> 52.2462 ADP + 52.2462 H+ + 52.242 Phosphate + 0.749462 Diphosphate | cytosol | - | - | -
3 hydroxyacyl CoA dehydratase  3 hydroxydodecanoyl CoA | (S)-3-Hydroxydodecanoyl-CoA <-> H2O + Trans Dodec 2 enoyl CoA | cytosol | - | WP_085268435.1 or WP_085270245.1 | -
Acetohydroxy acid isomeroreductase | (S)-2-Acetolactate + H+ + NADPH -> (R)-2,3-Dihydroxy-3-methylbutanoate + NADP+ | cytosol | 1.1.1.86 | WP_085267995.1 | -
3-ketoacyl-CoA thiolase | 3-Oxohexanoyl-CoA + CoA -> Acetyl-CoA + Butanoyl-CoA | cytosol | 2.3.1.9 | WP_085269344.1 or WP_085269416.1 or WP_085271439.1 | -
3-ketoacyl-CoA thiolase | 3-Oxooctanoyl-CoA + CoA -> Acetyl-CoA + Hexanoyl-CoA (n-C6:0CoA) | cytosol | 2.3.1.9 | WP_085269344.1 or WP_085269416.1 or WP_085271439.1 | -
3-ketoacyl-CoA thiolase | 3-Oxodecanoyl-CoA + CoA -> Acetyl-CoA + Octanoyl-CoA (n-C8:0CoA) | cytosol | 2.3.1.9 | WP_085269344.1 or WP_085269416.1 or WP_085271439.1 | -
3-ketoacyl-CoA thiolase | 3-Oxododecanoyl-CoA + CoA -> Acetyl-CoA + Decanoyl-CoA (n-C10:0CoA) | cytosol | 2.3.1.9 | WP_085269344.1 or WP_085269416.1 or WP_085271439.1 | -
3-ketoacyl-CoA thiolase | 3-Oxotetradecanoyl-CoA + CoA -> Acetyl-CoA + Dodecanoyl-CoA (n-C12:0CoA) | cytosol | 2.3.1.9 | WP_085269344.1 or WP_085269416.1 or WP_085271439.1 | -
3-ketoacyl-CoA thiolase | 3-Oxohexadecanoyl-CoA + CoA -> Acetyl-CoA + Tetradecanoyl-CoA (n-C14:0CoA) | cytosol | 2.3.1.9 | WP_085269344.1 or WP_085269416.1 or WP_085271439.1 | -
Nicotinate phosphoribosyltransferase | Nicotinate D-ribonucleotide + Diphosphate <-> H+ + Nicotinate + 5-Phospho-alpha-D-ribose 1-diphosphate | cytosol | - | WP_085268940.1 | -
OP4ENH3 | H2O + 2-Oxopent-4-enoate -> 4-Hydroxy-2-oxopentanoate | cytosol | 4.2.1.80 | WP_085268256.1 | -
Phosphoglycerate mutase | 3-Phospho-D-glycerate <-> D-Glycerate 2-phosphate | cytosol | 5.4.2.12 | WP_085271330.1 | -
PPGKr | D-Glucose 6-phosphate + H2O -> D-Glucose + Phosphate | cytosol | 3.1.3.9 | WP_085270958.1 | -